Organism: Peribacillus loiseleuriae. Proteins placed by automatic annotation (unreviewed entries).

Sub-pathway: phosphatidylglycerol from CDP-diacylglycerol
Step 1 of 2: CDP-diacylglycerol--glycerol-3-phosphate 1-phosphatidyltransferase (EC 2.7.8.5). Genes: AC625_08130 (A0A0K9GTD5)
  a CDP-1,2-diacyl-sn-glycerol + sn-glycerol 3-phosphate = a 1,2-diacyl-sn-glycero-3-phospho-(1'-sn-glycero-3'-phosphate) + CMP + H(+) [RHEA:12593]

Pathway: phosphatidylglycerol biosynthesis (phospholipid metabolism) in Peribacillus loiseleuriae.
